Myo-inositol biosynthesis in Trypanosoma cruzi strain CL Brener

Class: Polyol metabolism. Proteins placed by automatic annotation (unreviewed entries).

Sub-pathway: myo-inositol from D-glucose 6-phosphate
Step 1 of 2: inositol-3-phosphate synthase (EC 5.5.1.4). Genes: Tc00.1047053503639.10 (Q4CTJ7), Tc00.1047053507609.60 (Q4DFC2)
  D-glucose 6-phosphate = 1D-myo-inositol 3-phosphate [RHEA:10716]
Step 2 of 2: inositol-phosphate phosphatase (EC 3.1.3.25). Genes: Tc00.1047053506579.30 (Q4DAY4), Tc00.1047053507047.120 (Q4DPS5)
  a myo-inositol phosphate + H2O = myo-inositol + phosphate [RHEA:24056]
